A KEGG organism pathway
Organism: Sesamum indicum (sesame) (Eukaryotes > Plants > Eudicots > Sesame family)
Genes are placed on KEGG's reference pathway by orthology. The organism may not use every step.

[Reaction sequence 1]
1) beta-D-Glucose 6-phosphate => D-Glucono-1,5-lactone 6-phosphate. beta-D-Glucose 6-phosphate + NADP+ <=> D-Glucono-1,5-lactone 6-phosphate + NADPH + H+ (R02736, EC 1.1.1.363, 1.1.1.49). Catalysed by glucose-6-phosphate 1-dehydrogenase: 105168446, 105178736, 105176278, G6PD5 (105177387), G6PD4 (105172453). Alternatively: beta-D-Glucose 6-phosphate + NAD+ <=> D-Glucono-1,5-lactone 6-phosphate + NADH + H+ (R10907, EC 1.1.1.363). Catalysed by glucose-6-phosphate 1-dehydrogenase: 105168446, 105178736, 105176278, G6PD5, G6PD4.
2) D-Glucono-1,5-lactone 6-phosphate => 6-Phospho-D-gluconate. D-Glucono-1,5-lactone 6-phosphate + H2O <=> 6-Phospho-D-gluconate (R02035, EC 3.1.1.31). Catalysed by 6-phosphogluconolactonase: 105156481, 105160296, 105160297, 105160298, 105160348, 105160118, 105166771, 105160350.
3) 6-Phospho-D-gluconate => D-Ribulose 5-phosphate. 6-Phospho-D-gluconate + NADP+ <=> D-Ribulose 5-phosphate + CO2 + NADPH + H+ (R01528, EC 1.1.1.44). Catalysed by 6-phosphogluconate dehydrogenase: 105158468, 105164029, 105167505, 105177569. Alternatively: 6-Phospho-D-gluconate + NAD+ <=> D-Ribulose 5-phosphate + CO2 + NADH + H+ (R10221, EC 1.1.1.343). Catalysed by 6-phosphogluconate dehydrogenase: 105158468, 105164029, 105167505, 105177569.
4) D-Ribulose 5-phosphate <=> D-Xylulose 5-phosphate (R01529, EC 5.1.3.1). Catalysed by ribulose-phosphate 3-epimerase: 105168805, 105176259, 105177413, 105179760.
5) From the product of step 3: D-Ribulose 5-phosphate <=> D-Ribose 5-phosphate. D-Ribose 5-phosphate <=> D-Ribulose 5-phosphate (R01056, EC 5.3.1.6). Catalysed by ribose 5-phosphate isomerase A: 105156265, 105160184, EMB3119 (105162429), 105175833.
6) D-Ribose 5-phosphate + D-Xylulose 5-phosphate <=> Sedoheptulose 7-phosphate + D-Glyceraldehyde 3-phosphate. Sedoheptulose 7-phosphate + D-Glyceraldehyde 3-phosphate <=> D-Ribose 5-phosphate + D-Xylulose 5-phosphate (R01641, EC 2.2.1.1). Catalysed by transketolase: 105161318, 105171209, 105173355.
7) Sedoheptulose 7-phosphate + D-Glyceraldehyde 3-phosphate <=> D-Erythrose 4-phosphate + D-Fructose 6-phosphate (R08575, EC 2.2.1.2). Catalysed by transaldolase: 105164286, TRA2 (105168489).
8) D-Erythrose 4-phosphate + D-Xylulose 5-phosphate <=> D-Fructose 6-phosphate + D-Glyceraldehyde 3-phosphate. D-Fructose 6-phosphate + D-Glyceraldehyde 3-phosphate <=> D-Erythrose 4-phosphate + D-Xylulose 5-phosphate (R01067, EC 2.2.1.1). Catalysed by transketolase: 105161318, 105171209, 105173355.
9) D-Fructose 6-phosphate <=> alpha-D-Glucose 6-phosphate. alpha-D-Glucose 6-phosphate <=> D-Fructose 6-phosphate (R13199, EC 5.3.1.9). Catalysed by glucose-6-phosphate isomerase: PGI1 (105158994), 105166151.
10) alpha-D-Glucose 6-phosphate <=> beta-D-Glucose 6-phosphate (R02739, EC 5.3.1.9). Catalysed by glucose-6-phosphate isomerase: PGI1, 105166151.

[Further reactions]
  D-Fructose 6-phosphate => D-Fructose 1,6-bisphosphate. ATP + D-Fructose 6-phosphate <=> ADP + D-Fructose 1,6-bisphosphate (R00756, EC 2.7.1.11). Catalysed by 6-phosphofructokinase 1: PFK4 (105160653), 105162025, 105157834, 105164709, 105178265, 105173960, PFK2 (105175402), 105173571, 105176410.
  D-Fructose 1,6-bisphosphate <=> D-Glyceraldehyde 3-phosphate. D-Fructose 1,6-bisphosphate <=> Glycerone phosphate + D-Glyceraldehyde 3-phosphate (R01068, EC 4.1.2.13). Catalysed by fructose-bisphosphate aldolase, class I: 105160412, 105160422, 105169700, 105179048, 105175004, 105179538, 105172926, 105174113.
  D-Ribose 5-phosphate <=> 5-Phospho-alpha-D-ribose 1-diphosphate. ATP + D-Ribose 5-phosphate <=> AMP + 5-Phospho-alpha-D-ribose 1-diphosphate (R01049, EC 2.7.6.1). Catalysed by ribose-phosphate pyrophosphokinase: 105167182.
  D-Glyceraldehyde 3-phosphate => 3-Phospho-D-glycerate. D-Glyceraldehyde 3-phosphate + NADP+ + H2O <=> 3-Phospho-D-glycerate + NADPH + H+ (R01058, EC 1.2.1.9). Catalysed by glyceraldehyde-3-phosphate dehydrogenase (NADP+): ALDH11A3 (105166364).
  D-Fructose 6-phosphate <=> D-Fructose 1,6-bisphosphate. Diphosphate + D-Fructose 6-phosphate <=> Orthophosphate + D-Fructose 1,6-bisphosphate (R00764, EC 2.7.1.90). Catalysed by diphosphate-dependent phosphofructokinase: 105158858, 105168007, 105175304, 105178217.
  D-Fructose 1,6-bisphosphate => D-Fructose 6-phosphate. D-Fructose 1,6-bisphosphate + H2O <=> D-Fructose 6-phosphate + Orthophosphate (R00762, EC 3.1.3.11). Catalysed by fructose-1,6-bisphosphatase I: 105161570, 105159402, 105179554, 105172633, 105174519.
  alpha-D-Glucose 6-phosphate <=> beta-D-Fructose 6-phosphate (R02740, EC 5.3.1.9). Catalysed by glucose-6-phosphate isomerase: PGI1, 105166151.
  D-Gluconic acid => 6-Phospho-D-gluconate. ATP + D-Gluconic acid <=> ADP + 6-Phospho-D-gluconate (R01737, EC 2.7.1.12). Catalysed by gluconokinase: LOC105174794 (105174794).
  D-Ribose <=> D-Ribose 5-phosphate. ATP + D-Ribose <=> ADP + D-Ribose 5-phosphate (R01051, EC 2.7.1.15). Catalysed by ribokinase: 105165484.
  alpha-D-Ribose 1-phosphate <=> D-Ribose 5-phosphate (R01057, EC 5.4.2.2). Catalysed by phosphoglucomutase: LOC105156218 (105156218), PGM (105179246).
  Deoxyribose <=> 2-Deoxy-D-ribose 5-phosphate. 2-Deoxy-D-ribose 5-phosphate + ADP <=> Deoxyribose + ATP (R02750, EC 2.7.1.15). Catalysed by ribokinase: 105165484.

This pathway is Pentose phosphate pathway - Sesamum indicum (sesame).
KEGG pathway sind00030
Class: Metabolism > Carbohydrate metabolism

[Modules complete in this genome]
  Pentose phosphate pathway (Pentose phosphate cycle) (M00004)
  PRPP biosynthesis, ribose-5P => PRPP (M00005)
  Pentose phosphate pathway, oxidative phase, glucose-6P => ribulose-5P (M00006)
  Pentose phosphate pathway, non-oxidative phase, fructose-6P => ribose-5P (M00007)
